Phospholipid metabolism in Photobacterium proteolyticum

Class: Lipid metabolism. Proteins placed by automatic annotation (unreviewed entries).

Member: acyl phosphate:glycerol-3-phosphate acyltransferase (EC 2.3.1.275). Genes: plsY (BIT28_02515, A0A1Q9GS66)
  an acyl phosphate + sn-glycerol 3-phosphate = a 1-acyl-sn-glycero-3-phosphate + phosphate [RHEA:34075]
Member: phosphate acyltransferase (EC 2.3.1.274). Genes: plsX (BIT28_13220, A0A1Q9GKB4)
  a fatty acyl-[ACP] + phosphate = an acyl phosphate + holo-[ACP] [RHEA:42292]
